Organism: Fusarium acutatum. Proteins placed by automatic annotation (unreviewed entries).

Other members. Genes: FACUT_12708 (A0A8H4JBY1), FACUT_10520 (A0A8H4JHT5), FACUT_7451 (A0A8H4JLN3), FACUT_7187 (A0A8H4JNP5), FACUT_6461 (A0A8H4JPA0), FACUT_7195 (A0A8H4JPX8), FACUT_7827 (A0A8H4JPY2), FACUT_2798 (A0A8H4K0C0), FACUT_873 (A0A8H4K3M2), FACUT_1796 (A0A8H4K3X2), FACUT_1484 (A0A8H4K432), FACUT_936 (A0A8H4K5E0), FACUT_10971 (A0A8H4NDB7), FACUT_5594 (A0A8H4NGZ9), FACUT_5640 (A0A8H4NJL9), FACUT_3311 (A0A8H4NWR4)

Pathway: glycosylphosphatidylinositol-anchor biosynthesis (glycolipid biosynthesis) in Fusarium acutatum.
